Selenocysteinyl-tRNA(Sec) biosynthesis in Nocardia ninae NBRC 108245

Class: Aminoacyl-tRNA biosynthesis. Proteins placed by automatic annotation (unreviewed entries).

Sub-pathway: L-seryl-tRNA(Sec) from L-serine and tRNA(Sec)
Step 1 of 1: serine--tRNA ligase (EC 6.1.1.11). Genes: serS (NN4_57420, A0A511MKS1)
  tRNA(Ser) + L-serine + ATP = L-seryl-tRNA(Ser) + AMP + diphosphate + H(+) [RHEA:12292]
  tRNA(Sec) + L-serine + ATP = L-seryl-tRNA(Sec) + AMP + diphosphate + H(+) [RHEA:42580]
